# Coenzyme metabolism > iron-sulfur cluster assembly machinery > mitochondrial ISC system > assembly phase > scaffold protein (ISU)

Organism: Pisum sativum
Source: MapMan bin assignment (PLAZA 5.0)

Genes assigned to this bin (1):
- Psat0s2168g0040

Identifier: 7.11.2.1.2
Parent bin: Coenzyme metabolism > iron-sulfur cluster assembly machinery > mitochondrial ISC system > assembly phase
